Pathway: Glycosphingolipid biosynthesis - globo and isoglobo series - Galendromus occidentalis (western predatory mite)
KEGG pathway goe00603
Organism: Galendromus occidentalis (western predatory mite) (Eukaryotes > Animals > other Arthropods > Chelicerates)
Genes are placed on KEGG's reference pathway by orthology. The organism may not use every step.
Class: Metabolism > Glycan biosynthesis and metabolism

## Reactions
* Globoside => Globotriaosylceramide. H2O + Globoside <=> N-Acetyl-D-galactosamine + Globotriaosylceramide (R05963, EC 3.2.1.52). Catalysed by hexosaminidase: 100897459, 100897999, 100907307.
* Forssman antigen => Globoside. H2O + Forssman antigen <=> N-Acetyl-D-galactosamine + Globoside (R05966, EC 3.2.1.49). Catalysed by alpha-N-acetylgalactosaminidase: 100897761, 100898048, 100902273.
